vitamin E biosynthesis (tocopherols) in Chlorella ohadii
Subsystem of Chlorella Ohadii GEM (fayazsoleymani/c_ohadii_GEM), a genome-scale metabolic model of Chlorella ohadii. It holds 7 reactions and 12 genes.

1. UDP-galactose:beta-N-acetyl-glucosamine beta-1,3-galactosyltransferase;globotetraosylceramide beta-1,3-galactosyltransferase;N-acetyl-beta-D-glucosaminide beta-(1,3)-galactosyltransferase (RXN-18259), EC 2.4.1.86
   BETA-ACETYLGLUCOSAMINIDE + UDP-alpha-D-galactose => UDP + beta-Gal-13-beta-GlcNac-R + H+  (cytoplasm)
   Genes: KAI7844774.1

2. [histone H3]-N6,N6,N6-trimethyl-L-lysine-4 demethylase (RXN-20594), EC 1.14.11.67
   3 2-oxoglutarate + Histone-H3-K4m3 + 3 oxygen => 3 CO2 + 3 formaldehyde + Histone-H3-K4 + 3 succinate  (cytoplasm)
   Genes: KAI7837959.1 or KAI7839948.1 or KAI7844106.1 or KAI7844107.1

3. glutamate--L-cysteine ligase;glutamate--cysteine ligase;gamma-glutamylcysteine synthetase;glutamatemdashcysteine ligase;glutamate-cysteine ligase (GLUTCYSLIG-RXN), EC 6.3.2.2
   ATP + L-glutamate + L-cysteine => gamma-L-glutamyl-L-cysteine + phosphate + H+ + ADP  (chloroplast)
   Genes: KAI7840606.1

4. protein-methionine-S-oxide reductase (1.8.4.12-RXN), EC 1.8.4.12
   Protein-L-methionine-R-S-oxides + Red-Thioredoxin => Ox-Thioredoxin + Protein-L-methionine + H2O  (cytoplasm)
   Genes: KAI7842995.1 or KAI7842722.1

5. tRNA (carboxymethyluridine34-5-O)-methyltransferase (RXN-12461), EC 2.1.1.229
   S-adenosyl-L-methionine + carbo-me-ur-34-tRNA => 5-2-me-oxy-2-oxo-et-ur-34-tRNA + S-adenosyl-L-homocysteine  (cytoplasm)
   Genes: KAI7840789.1 or KAI7844452.1

6. ornithine acetyltransferase;acetylornithine acetyltransferase (GLUTAMATE-N-ACETYLTRANSFERASE-RXN), EC 2.3.1.35
   L-glutamate + N-acetyl-L-ornithine => N-acetyl-L-glutamate + L-ornithine  (thylakoidPlastid)
   Genes: KAI7840233.1

7. sterol methyltransferase (RXN-4021), EC 2.1.1.41
   cycloartenol + S-adenosyl-L-methionine => 24-methylenecycloartanol + H+ + S-adenosyl-L-homocysteine  (endoplasmicReticulum)
   Genes: KAI7841432.1

Genes: KAI7844774.1, KAI7837959.1, KAI7839948.1, KAI7844106.1, KAI7844107.1, KAI7840606.1, KAI7842995.1, KAI7842722.1, KAI7840789.1, KAI7844452.1, KAI7840233.1, KAI7841432.1